Organism: Secale cereale
Source: MapMan bin assignment (PLAZA 5.0)

Threonine reactive imine intermediate deaminase (1):
GWHGASIY007977

Methionine gamma-lyase (3):
GWHGASIY000182, GWHGASIY002250, GWHGASIY002252

Acetolactate synthase complex (4):
GWHGASIY010173, GWHGASIY018854, GWHGASIY032127, GWHGASIY033070

Reductoisomerase (1):
GWHGASIY005257

Dehydratase (1):
GWHGASIY039171

Aminotransferase (6):
GWHGASIY015033, GWHGASIY043161, GWHGASIY030192, GWHGASIY010321, GWHGASIY038262, GWHGASIY002724

MapMan bin: Amino acid metabolism > biosynthesis > aspartate family > aspartate-derived amino acids > isoleucine
Identifier: 4.1.2.2.8
Parent bin: Amino acid metabolism > biosynthesis > aspartate family > aspartate-derived amino acids
Child terms with annotated genes: Amino acid metabolism > biosynthesis > aspartate family > aspartate-derived amino acids > isoleucine > threonine reactive imine intermediate deaminase (RidA) (1); Amino acid metabolism > biosynthesis > aspartate family > aspartate-derived amino acids > isoleucine > methionine gamma-lyase (3); Amino acid metabolism > biosynthesis > aspartate family > aspartate-derived amino acids > isoleucine > acetolactate synthase complex (4); Amino acid metabolism > biosynthesis > aspartate family > aspartate-derived amino acids > isoleucine > ketol-acid reductoisomerase (1); Amino acid metabolism > biosynthesis > aspartate family > aspartate-derived amino acids > isoleucine > dihydroxy-acid dehydratase (1); Amino acid metabolism > biosynthesis > aspartate family > aspartate-derived amino acids > isoleucine > valine/leucine/isoleucine aminotransferase (6)
